AGORA2 Paeniclostridium sordellii W3026: Pentose phosphate pathway
Organism: Paeniclostridium sordellii W3026
14 reactions and 15 genes.
Reactions are grouped by the subsystem they have in other AGORA2 strains.

1. Deoxyribokinase, EC 2.7.1.15
   ATP + 2-deoxy-D-ribose => 2-deoxy-D-ribose 5-phosphate(2-) + ADP + H+  (cytoplasm)
   Genes: Paeniclostridium_sordellii_W3026__.RAST.CDS.398 or Paeniclostridium_sordellii_W3026__.RAST.CDS.722

2. 2-Deoxy-D-ribose-5-phosphate acetaldehyde-lyase, EC 4.1.2.4
   2-deoxy-D-ribose 5-phosphate(2-) <=> Acetaldehyde + Glyceraldehyde 3-phosphate  (cytoplasm)
   Genes: Paeniclostridium_sordellii_W3026__.RAST.CDS.2158 or Paeniclostridium_sordellii_W3026__.RAST.CDS.779

3. 2-dehydro-3-deoxy-D-gluconate-6-phosphate, EC 4.1.2.14
   2-Dehydro-3-deoxy-D-gluconate 6-phosphate <=> Glyceraldehyde 3-phosphate + Pyruvate  (cytoplasm)
   Genes: Paeniclostridium_sordellii_W3026__.RAST.CDS.501 and Paeniclostridium_sordellii_W3026__.RAST.CDS.501

4. Transaldolase, EC 2.2.1.2
   Glyceraldehyde 3-phosphate + Sedoheptulose 7-phosphate <=> D-Erythrose 4-phosphate + D-Fructose 6-phosphate  (cytoplasm)
   Genes: Paeniclostridium_sordellii_W3026__.RAST.CDS.163 or Paeniclostridium_sordellii_W3026__.RAST.CDS.776

5. Sedoheptulose 1,7-bisphosphate D-glyceraldehyde-3-phosphate-lyase, EC 4.1.2.13
   Sedoheptulose 1,7-bisphosphate <=> Dihydroxyacetone phosphate + D-Erythrose 4-phosphate  (cytoplasm)
   Genes: Paeniclostridium_sordellii_W3026__.RAST.CDS.3239

6. Transketolase, EC 2.2.1.1
   D-Erythrose 4-phosphate + D-xylulose 5-phosphate(2-) <=> D-Fructose 6-phosphate + Glyceraldehyde 3-phosphate  (cytoplasm)
   Genes: Paeniclostridium_sordellii_W3026__.RAST.CDS.192 or Paeniclostridium_sordellii_W3026__.RAST.CDS.191

7. Transketolase, EC 2.2.1.1
   alpha-D-Ribose 5-phosphate + D-xylulose 5-phosphate(2-) <=> Glyceraldehyde 3-phosphate + Sedoheptulose 7-phosphate  (cytoplasm)
   Genes: Paeniclostridium_sordellii_W3026__.RAST.CDS.192 or Paeniclostridium_sordellii_W3026__.RAST.CDS.191

8. ATPSedoheptulose 7-phosphate 1-phosphotransferase, EC 2.7.1.11
   ATP + Sedoheptulose 7-phosphate => ADP + H+ + Sedoheptulose 1,7-bisphosphate  (cytoplasm)
   Genes: Paeniclostridium_sordellii_W3026__.RAST.CDS.2883

9. 2-Deoxy-D-Ribose 1-Phosphate 1, 5-Phosphomutase Ec:5.4.2.7
   2-Deoxy-D-ribose 1-phosphate <=> 2-deoxy-D-ribose 5-phosphate(2-)  (cytoplasm)
   Genes: Paeniclostridium_sordellii_W3026__.RAST.CDS.2284

10. Phosphopentomutase, EC 5.4.2.-, 5.4.2.2, 5.4.2.7
   alpha-D-Ribose 1-phosphate <=> alpha-D-Ribose 5-phosphate  (cytoplasm)
   Genes: Paeniclostridium_sordellii_W3026__.RAST.CDS.2284

11. Phosphoribosylpyrophosphate Synthetase, EC 2.7.6.1
   ATP + alpha-D-Ribose 5-phosphate <=> AMP + H+ + 5-Phospho-alpha-D-ribose 1-diphosphate  (cytoplasm)
   Genes: Paeniclostridium_sordellii_W3026__.RAST.CDS.135

12. Ribose-5-Phosphate Isomerase, EC 5.3.1.6
   alpha-D-Ribose 5-phosphate <=> D-ribulose 5-phosphate(2-)  (cytoplasm)
   Genes: Paeniclostridium_sordellii_W3026__.RAST.CDS.173

13. Ribulose 5-Phosphate 3-Epimerase, EC 5.1.3.1
   D-ribulose 5-phosphate(2-) <=> D-xylulose 5-phosphate(2-)  (cytoplasm)
   Genes: Paeniclostridium_sordellii_W3026__.RAST.CDS.2232

14. Ribokinase, EC 2.7.1.15
   ATP + D-ribose => ADP + H+ + alpha-D-Ribose 5-phosphate  (cytoplasm)
   Genes: Paeniclostridium_sordellii_W3026__.RAST.CDS.722 or Paeniclostridium_sordellii_W3026__.RAST.CDS.398